A KEGG organism pathway
Organism: Oceanicoccus sagamiensis (Prokaryotes > Bacteria > other Gammaproteobacteria > Oceanicoccus)
Projected from a reference pathway through KEGG orthologs, so not all of it need apply to this organism.

## Reaction sequence 1
1. Oxaloacetate => Phosphoenolpyruvate. ATP + Oxaloacetate <=> ADP + Phosphoenolpyruvate + CO2 (R00341, EC 4.1.1.49). Catalysed by phosphoenolpyruvate carboxykinase (ATP): BST96_05530.
2. Phosphoenolpyruvate <=> 2-Phospho-D-glycerate. 2-Phospho-D-glycerate <=> Phosphoenolpyruvate + H2O (R00658, EC 4.2.1.11). Catalysed by enolase 1/2/3: BST96_00660.
3. 2-Phospho-D-glycerate <=> 3-Phospho-D-glycerate (R01518, EC 5.4.2.12). Catalysed by 2,3-bisphosphoglycerate-independent phosphoglycerate mutase: BST96_05390.
4. 3-Phospho-D-glycerate <=> 3-Phospho-D-glyceroyl phosphate. ATP + 3-Phospho-D-glycerate <=> ADP + 3-Phospho-D-glyceroyl phosphate (R01512, EC 2.7.2.3). Catalysed by phosphoglycerate kinase: BST96_06005.
5. 3-Phospho-D-glyceroyl phosphate <=> D-Glyceraldehyde 3-phosphate. D-Glyceraldehyde 3-phosphate + Orthophosphate + NAD+ <=> 3-Phospho-D-glyceroyl phosphate + NADH + H+ (R01061, EC 1.2.1.12). Catalysed by glyceraldehyde 3-phosphate dehydrogenase (phosphorylating): BST96_16570.
6. D-Glyceraldehyde 3-phosphate <=> Glycerone phosphate (R01015, EC 5.3.1.1). Catalysed by triosephosphate isomerase (TIM): BST96_02115.
7. Glycerone phosphate + D-Glyceraldehyde 3-phosphate <=> D-Fructose 1,6-bisphosphate. D-Fructose 1,6-bisphosphate <=> Glycerone phosphate + D-Glyceraldehyde 3-phosphate (R01068, EC 4.1.2.13). Catalysed by fructose-bisphosphate aldolase, class II: BST96_06000.
8. D-Fructose 1,6-bisphosphate => D-Fructose 6-phosphate. D-Fructose 1,6-bisphosphate + H2O <=> D-Fructose 6-phosphate + Orthophosphate (R00762, EC 3.1.3.11). Catalysed by fructose-1,6-bisphosphatase I: BST96_04760.

## Reaction sequence 2
1. Pyruvate + Thiamin diphosphate => 2-(alpha-Hydroxyethyl)thiamine diphosphate. Pyruvate + Thiamin diphosphate <=> 2-(alpha-Hydroxyethyl)thiamine diphosphate + CO2 (R00014, EC 1.2.4.1). Catalysed by pyruvate dehydrogenase E1 component: BST96_04495, BST96_15075.
2. 2-(alpha-Hydroxyethyl)thiamine diphosphate + Enzyme N6-(lipoyl)lysine <=> [Dihydrolipoyllysine-residue acetyltransferase] S-acetyldihydrolipoyllysine + Thiamin diphosphate (R03270, EC 1.2.4.1). Catalysed by pyruvate dehydrogenase E1 component: BST96_04495, BST96_15075.
3. [Dihydrolipoyllysine-residue acetyltransferase] S-acetyldihydrolipoyllysine <=> Acetyl-CoA + Enzyme N6-(dihydrolipoyl)lysine. Acetyl-CoA + Enzyme N6-(dihydrolipoyl)lysine <=> CoA + [Dihydrolipoyllysine-residue acetyltransferase] S-acetyldihydrolipoyllysine (R02569, EC 2.3.1.12). Catalysed by pyruvate dehydrogenase E2 component (dihydrolipoyllysine-residue acetyltransferase): BST96_15080, BST96_16925.
Alternative to steps 1-3: Pyruvate => Acetyl-CoA. Pyruvate + CoA + NAD+ <=> Acetyl-CoA + CO2 + NADH + H+ (R00209, EC 1.2.1.104). Catalysed by pyruvate dehydrogenase E1 component: BST96_04495, BST96_15075; dihydrolipoyl dehydrogenase: BST96_16930, BST96_19685; pyruvate dehydrogenase E2 component (dihydrolipoyllysine-residue acetyltransferase): BST96_15080, BST96_16925. Alternatively: 2 Reduced ferredoxin + Acetyl-CoA + CO2 + 2 H+ <=> 2 Oxidized ferredoxin + Pyruvate + CoA (R01196, EC 1.2.7.11). Catalysed by 2-oxoglutarate/2-oxoacid ferredoxin oxidoreductase subunit alpha: BST96_15835; 2-oxoglutarate/2-oxoacid ferredoxin oxidoreductase subunit beta: BST96_15840.
4. Enzyme N6-(dihydrolipoyl)lysine <=> Enzyme N6-(lipoyl)lysine. Enzyme N6-(dihydrolipoyl)lysine + NAD+ <=> Enzyme N6-(lipoyl)lysine + NADH + H+ (R07618, EC 1.8.1.4). Catalysed by dihydrolipoyl dehydrogenase: BST96_16930, BST96_19685.

## Reaction sequence 3 (genes listed for only part of it)
1. alpha-D-Glucose => alpha-D-Glucose 6-phosphate. Reaction R01786 or R02189 or R09085. No gene is listed for this step.
2. alpha-D-Glucose 6-phosphate <=> D-Fructose 6-phosphate (R13199, EC 5.3.1.9). Catalysed by glucose-6-phosphate isomerase: BST96_08995, BST96_13860.
3. D-Fructose 6-phosphate => D-Fructose 1,6-bisphosphate. Reaction R00756 or R05805. No gene is listed for this step.
4. D-Fructose 1,6-bisphosphate <=> Glycerone phosphate + D-Glyceraldehyde 3-phosphate. Reaction R01068 (BST96_06000), as in step 7 of reaction sequence 1.
5. Glycerone phosphate <=> D-Glyceraldehyde 3-phosphate. Reaction R01015 (BST96_02115), as in step 6 of reaction sequence 1.
6. D-Glyceraldehyde 3-phosphate <=> 3-Phospho-D-glyceroyl phosphate. Reaction R01061 (BST96_16570), as in step 5 of reaction sequence 1.
7. 3-Phospho-D-glyceroyl phosphate <=> 3-Phospho-D-glycerate. Reaction R01512 (BST96_06005), as in step 4 of reaction sequence 1.
8. 3-Phospho-D-glycerate <=> 2-Phospho-D-glycerate. Reaction R01518 (BST96_05390), as in step 3 of reaction sequence 1.
9. 2-Phospho-D-glycerate <=> Phosphoenolpyruvate. Reaction R00658 (BST96_00660), as in step 2 of reaction sequence 1.
10. Phosphoenolpyruvate => Pyruvate. ATP + Pyruvate <=> ADP + Phosphoenolpyruvate (R00200, EC 2.7.1.40). Catalysed by pyruvate kinase: BST96_12825.

## Further reactions
alpha-D-Glucose 6-phosphate <=> beta-D-Glucose 6-phosphate (R02739, EC 5.1.3.15, 5.3.1.9). Catalysed by glucose-6-phosphate 1-epimerase: BST96_12805; glucose-6-phosphate isomerase: BST96_08995, BST96_13860.
alpha-D-Glucose 6-phosphate <=> beta-D-Fructose 6-phosphate (R02740, EC 5.3.1.9). Catalysed by glucose-6-phosphate isomerase: BST96_08995, BST96_13860.
Pyruvate <=> Phosphoenolpyruvate. ATP + Pyruvate + Orthophosphate <=> AMP + Phosphoenolpyruvate + Diphosphate (R00206, EC 2.7.9.1). Catalysed by pyruvate, orthophosphate dikinase: BST96_15995.
Acetate => Acetyl-CoA. ATP + Acetate + CoA <=> AMP + Diphosphate + Acetyl-CoA (R00235, EC 6.2.1.1). Catalysed by acetyl-CoA synthetase: BST96_04770.
Acetaldehyde <=> Acetate. Acetaldehyde + NAD+ + H2O <=> Acetate + NADH + H+ (R00710, EC 1.2.1.3). Catalysed by aldehyde dehydrogenase (NAD+): BST96_02605, BST96_16835, BST96_17860, BST96_20245.
Ethanol <=> Acetaldehyde. Ethanol + NAD+ <=> Acetaldehyde + NADH + H+ (R00754, EC 1.1.1.1). Catalysed by S-(hydroxymethyl)glutathione dehydrogenase / alcohol dehydrogenase: BST96_18450.
D-Glucose 1-phosphate <=> alpha-D-Glucose 6-phosphate (R00959, EC 5.4.2.2). Catalysed by phosphomannomutase / phosphoglucomutase: BST96_08595.

This pathway is Glycolysis / Gluconeogenesis - Oceanicoccus sagamiensis.
KEGG pathway osg00010
Class: Metabolism > Carbohydrate metabolism

## Modules complete in this genome
Glycolysis, core module involving three-carbon compounds (M00002)
Gluconeogenesis, oxaloacetate => fructose-6P (M00003)
Pyruvate oxidation, pyruvate => acetyl-CoA (M00307)
